Organism: Amycolatopsis umgeniensis. Proteins placed by automatic annotation (unreviewed entries).

Sub-pathway: menaquinol from 1,4-dihydroxy-2-naphthoate
Step 1 of 2: 1,4-dihydroxy-2-naphthoate polyprenyltransferase (EC 2.5.1.74). Genes: menA (HDA45_004729, A0A841B7T8)
  an all-trans-polyprenyl diphosphate + 1,4-dihydroxy-2-naphthoate + H(+) = a 2-demethylmenaquinol + CO2 + diphosphate [RHEA:26478]
Step 2 of 2: demethylmenaquinone methyltransferase (EC 2.1.1.163). Genes: menG (HDA45_004740, A0A841B6T4)
  a 2-demethylmenaquinol + S-adenosyl-L-methionine = a menaquinol + S-adenosyl-L-homocysteine + H(+) [RHEA:42640]

Not placed at a step:
Member: o-succinylbenzoate synthase (EC 4.2.1.113). Genes: menC (HDA45_003358, A0A841B2W3)
  (1R,6R)-6-hydroxy-2-succinyl-cyclohexa-2,4-diene-1-carboxylate = 2-succinylbenzoate + H2O [RHEA:10196]
Member: 2-succinyl-5-enolpyruvyl-6-hydroxy-3-cyclohexene-1-carboxylic-acid synthase (EC 2.2.1.9). Genes: menD (HDA45_004733, A0A841B3H2)
  isochorismate + 2-oxoglutarate + H(+) = 5-enolpyruvoyl-6-hydroxy-2-succinyl-cyclohex-3-ene-1-carboxylate + CO2 [RHEA:25593]
Member: 1,4-dihydroxy-2-naphthoyl-CoA synthase (EC 4.1.3.36). Genes: menB (HDA45_004732, A0A841B764)
  2-succinylbenzoyl-CoA + H(+) = 1,4-dihydroxy-2-naphthoyl-CoA + H2O [RHEA:26562]
Other members. Genes: HDA45_007784 (A0A841BEC3), HDA45_007938 (A0A841BG25)

Pathway: menaquinone biosynthesis (quinol/quinone metabolism) in Amycolatopsis umgeniensis.
